KBase model GCF_000828855.1: Phenylalanine metabolism
Organism: Metamycoplasma canadense
5 reactions.
The model file names no subsystems; reactions are grouped by the subsystem or pathway that their identifiers have in BiGG, VMH, KEGG or MetaCyc, so a group may be only a fragment of its pathway.

1. acetaldehyde:NAD+ oxidoreductase (CoA-acetylating) (rxn00171_c0), EC 1.2.1.10
   NAD + CoA + Acetaldehyde => NADH + Acetyl-CoA + H+  (cytosol)
   KEGG R00228

2. L-phenylalanine ammonia-lyase (trans-cinnamate-forming) (rxn00495_c0), EC 4.3.1.24, 4.3.1.25, 4.3.1.5
   NH3 + (E)-Cinnamate => L-Phenylalanine  (cytosol)
   KEGG R00697

3. rxn00970 (rxn00970_c0)
   NADH + Acetate + 2 H+ + 4-Hydroxybenzoate => 2 H2O + NAD + 4-Coumarate  (cytosol)
   KEGG R01308

4. 4-hydroxy-2-oxopentanoate pyruvate-lyase (acetaldehyde-forming) (rxn00540_c0), EC 4.1.3.39
   Pyruvate + Acetaldehyde => 4-Hydroxy-2-oxovalerate  (cytosol)
   KEGG R00750

5. 2-oxopent-4-enoate hydratase (rxn01893_c0), EC 4.2.1.80
   4-Hydroxy-2-oxovalerate => H2O + Oxopent-4-enoate  (cytosol)
   KEGG R02601